Organism: Allobosea lathyri. Proteins placed by automatic annotation (unreviewed entries).

Sub-pathway: 7,8-dihydroneopterin triphosphate from GTP
Step 1 of 1: GTP cyclohydrolase I (EC 3.5.4.16). Genes: folE (SAMN04488115_103500, A0A1H5Y2Q9)
  GTP + H2O = 7,8-dihydroneopterin 3'-triphosphate + formate + H(+) [RHEA:17473]

Pathway: 7,8-dihydroneopterin triphosphate biosynthesis (cofactor biosynthesis) in Allobosea lathyri.
